MapMan bin: Protein modification > glycosylation > N-linked glycosylation > dolichol-phosphate-linked oligosaccharide precursor assembly > alpha-1,2 glucosyltransferase (ALG10)
Species: Lactuca sativa
Database: MapMan bin assignment (PLAZA 5.0)
Identifier: 18.1.1.4.11
Parent bin: Protein modification > glycosylation > N-linked glycosylation > dolichol-phosphate-linked oligosaccharide precursor assembly

Genes assigned to this bin (1):
- Lsat_1_v5_gn_2_17401
